# 676737664 targets

Organism: Sisymbrium irio
Source: PlantRegMap
Method: promoter scan with the factor's binding motif, no further support

Genes with the motif in their promoter (1437):
676785398 676724086 676710724 676733562 676793366 676753206 676760240 676721688 676752514 676761246 676793428 676749360 676726108 676759744 676785726 676739680 676785262 676794786 676786884 676763504 676767952 676737170 676708444 676778026 676774756
676696984 676770640 676704684 676765390 676791092 676731006 676740744 676710538 676730306 676784762 676713236 676795022 676741566 676748372 676728124 676746218 676766962 676762658 676791252 676711520 676762148 676782852 676773936 676777956 676769258
676759416 676741114 676788968 676739982 676724890 676780410 676785120 676723154 676708078 676771712 676768532 676756302 676744006 676783778 676728864 676723106 676744576 676771078 676742778 676791674 676772368 676742992 676727230 676777558 676788132
676715624 676731894 676781424 676714070 676766384 676793088 676772798 676779870 676750854 676749362 676704410 676794078 676749590 676704388 676748448 676730358 676727210 676720262 676750088 676736158 676784842 676730474 676705444 676718464 676788046
676701528 676751672 676711470 676745266 676697966 676707078 676702414 676772960 676779498 676761456 676705596 676703862 676705040 676789116 676730396 676739100 676713932 676740830 676702574 676735026 676754466 676759288 676750874 676742736 676759688
676713612 676773284 676755040 676774092 676782556 676746430 676715314 676772100 676773634 676777182 676752860 676766672 676776280 676789520 676766640 676712174 676743896 676701708 676767186 676786904 676749338 676743054 676782716 676763084 676752092
676775288 676727864 676771508 676743272 676784928 676784432 676700906 676725682 676728228 676736644 676706704 676732866 676707568 676762532 676775924 676769066 676762200 676793628 676778210 676747274 676756430 676757052 676724118 676792824 676702472
676750302 676772300 676711580 676792332 676729232 676737326 676714816 676727984 676760326 676735282 676748852 676719592 676718552 676739270 676748106 676728898 676713398 676756504 676704254 676770326 676766184 676699296 676727860 676746040 676779826
676759356 676757074 676792716 676716864 676706920 676722002 676771732 676785566 676735750 676751834 676779860 676753278 676739044 676715546 676744120 676780118 676744350 676744156 676758906 676728404 676749576 676751416 676771320 676727784 676705948
676789622 676718484 676784320 676771324 676722498 676781034 676788762 676760892 676699186 676758530 676722590 676782420 676702844 676712490 676776922 676708780 676756124 676703998 676750056 676705774 676776624 676743284 676786540 676750786 676751566
676721092 676744352 676717512 676724936 676711400 676707876 676707848 676777280 676722982 676743484 676736190 676751296 676707454 676773762 676736614 676703544 676763544 676749492 676717350 676718428 676714926 676722322 676750640 676727020 676707392
676760790 676751070 676779990 676709492 676699950 676711546 676738384 676788112 676783282 676709096 676699244 676765084 676729758 676717892 676723104 676711050 676706340 676756494 676749444 676729030 676788238 676698990 676745758 676754124 676792886
676712068 676787482 676774684 676723340 676772720 676784992 676780190 676761230 676701150 676773168 676719176 676703026 676714834 676725048 676726032 676761606 676733864 676732398 676721866 676767026 676759156 676781164 676781284 676732116 676791094
676708258 676758314 676771090 676792706 676776244 676729690 676721302 676768632 676742930 676739856 676791432 676696056 676760512 676699494 676784686 676703570 676785272 676779644 676711394 676702008 676752042 676769376 676765752 676753484 676737132
676749330 676779950 676744308 676733308 676784418 676755584 676751574 676763828 676714786 676758702 676709102 676719984 676737906 676706056 676723458 676755958 676767436 676750750 676765744 676708536 676717498 676736538 676709878 676753176 676774314
676770606 676750866 676770686 676785842 676746882 676727264 676743274 676724608 676724162 676701078 676772172 676725458 676776032 676774866 676714074 676773286 676789166 676791186 676699774 676698788 676737984 676760196 676745216 676750884 676729122
676716410 676709104 676759556 676700366 676709220 676748370 676701468 676751420 676709108 676736358 676747722 676718888 676786934 676708700 676747334 676771114 676730484 676712736 676767682 676788116 676697850 676758212 676758854 676787166 676715948
676788352 676705500 676719366 676735778 676697068 676778536 676756936 676696390 676761542 676787102 676754240 676784010 676784436 676705934 676771420 676787340 676727026 676731316 676728152 676752578 676763014 676717152 676786254 676702378 676712696
676754818 676739682 676705414 676704764 676790986 676746494 676786936 676742734 676721674 676758654 676730848 676707824 676758216 676708942 676729264 676756772 676718102 676726472 676717474 676786890 676741740 676747064 676758390 676745734 676774992
676727650 676759682 676728918 676780480 676784506 676783758 676740470 676751440 676786078 676777864 676718628 676772194 676781038 676732406 676776194 676752096 676790734 676713898 676715106 676747984 676707662 676728100 676710656 676747968 676707560
676713504 676755460 676766238 676763446 676702842 676775620 676707048 676781762 676745392 676748454 676771236 676711416 676727240 676720712 676749426 676787200 676778032 676752572 676713900 676785768 676717528 676789432 676749740 676710722 676736690
676743126 676770474 676707274 676766308 676781550 676793066 676725466 676777742 676701624 676784196 676737688 676699694 676759650 676749084 676710628 676760152 676789472 676716240 676739702 676781168 676772420 676732882 676706724 676725992 676743208
676772284 676781460 676781158 676760268 676774020 676748724 676774296 676742528 676739614 676715240 676786870 676782262 676782674 676736438 676763812 676737784 676773940 676759792 676706676 676757152 676751894 676792724 676750068 676720254 676707326
676773476 676709332 676749452 676712456 676744270 676771262 676767880 676737966 676750990 676789444 676761948 676795026 676760256 676705656 676762638 676711598 676756630 676725232 676748440 676734018 676698394 676772374 676773154 676752452 676697870
676761430 676742132 676748902 676789668 676723814 676728428 676712686 676739694 676727382 676713914 676764530 676726390 676788210 676707870 676728820 676794686 676729274 676721556 676753290 676710976 676771938 676704408 676726216 676733160 676718066
676791956 676787810 676727214 676744826 676739274 676733234 676762706 676728588 676717568 676707952 676715902 676789888 676724896 676732394 676720380 676757626 676746846 676765466 676789826 676738510 676727732 676708906 676793020 676764938 676756892
676790834 676747050 676782188 676736162 676703614 676742232 676782680 676750876 676746848 676795030 676727562 676784300 676760038 676742526 676794464 676725236 676779284 676734702 676709188 676763112 676729918 676716590 676725116 676794618 676713148
676741654 676757612 676762708 676750180 676727064 676768132 676791714 676719940 676752516 676761492 676717914 676748632 676714892 676786754 676760312 676771230 676737678 676776234 676712262 676761662 676703762 676763280 676765568 676705876 676706846
676746768 676729406 676781588 676778510 676768160 676766158 676747898 676721592 676739984 676740388 676779466 676775618 676723130 676734174 676726118 676785750 676732282 676761536 676773980 676771714 676733258 676719754 676733582 676730300 676765942
676787466 676731952 676696786 676729212 676786954 676773756 676744724 676758404 676745412 676697112 676790370 676764664 676769012 676781482 676759696 676718752 676756774 676788998 676774538 676709378 676787672 676769444 676743894 676790270 676779672
676728922 676716112 676764554 676786786 676755948 676781086 676711118 676775880 676725352 676725068 676793638 676725948 676703354 676740148 676725134 676729756 676709976 676700404 676712698 676706228 676782516 676720532 676733318 676703182 676781708
676768202 676755938 676740540 676777306 676704514 676750262 676744936 676753140 676784646 676792576 676739196 676742984 676735138 676736000 676793916 676739586 676742564 676762304 676784458 676711148 676789306 676728964 676746076 676790354 676747472
676721590 676777262 676704134 676716832 676728804 676753486 676773786 676754424 676739798 676754192 676742978 676750784 676741666 676710986 676704794 676761032 676783308 676738710 676738178 676751924 676705408 676725516 676746134 676737400 676743280
676760530 676788976 676716880 676763790 676792758 676731222 676758708 676784656 676707016 676748196 676777220 676716980 676765826 676705912 676721968 676728524 676772668 676778580 676776486 676770858 676710906 676700062 676791354 676763554 676718050
676711840 676721686 676785608 676720116 676719104 676737492 676751084 676728278 676778508 676721336 676703486 676776752 676712738 676782682 676743848 676721726 676752088 676784288 676781036 676711294 676790356 676715310 676755382 676720766 676784150
676784374 676706140 676777740 676726982 676747912 676759010 676764502 676712890 676752700 676746518 676776698 676762214 676722760 676735748 676742050 676733124 676742240 676757848 676779680 676723188 676751304 676735836 676714238 676747330 676752784
676738570 676707456 676753184 676718838 676730450 676730946 676740052 676754158 676772330 676699958 676736316 676703228 676754000 676755006 676753062 676770892 676759514 676732564 676707258 676778328 676783780 676719470 676764320 676743644 676714012
676715560 676781420 676767408 676717864 676750856 676759480 676746068 676729556 676707268 676732388 676708482 676785652 676704478 676716818 676723756 676773080 676783006 676748386 676763198 676705262 676756022 676724298 676726656 676696594 676772026
676794996 676781338 676746330 676703986 676769638 676752854 676775854 676738532 676745482 676725482 676793064 676763032 676701022 676735064 676716588 676728424 676715626 676703604 676761282 676750980 676789170 676727148 676739148 676785186 676772098
676739146 676774102 676742950 676791886 676730394 676787352 676786542 676732312 676755380 676732548 676753044 676770072 676788522 676712938 676734292 676781320 676761596 676745810 676779858 676707484 676712272 676717390 676729766 676752456 676746548
676777796 676775200 676788220 676730672 676738162 676745028 676718920 676726680 676727108 676768498 676764586 676707778 676750458 676715312 676712762 676764030 676709442 676781422 676756710 676715524 676698148 676723508 676706636 676729970 676718462
676751458 676740836 676728614 676729572 676730916 676707294 676723620 676748968 676759544 676710586 676708222 676724058 676760500 676771596 676713254 676781302 676777774 676791840 676714646 676709718 676758884 676753738 676714884 676742376 676697530
676740552 676725990 676780570 676757360 676729732 676763222 676790046 676736520 676705932 676762556 676762588 676750578 676748252 676737676 676723534 676732920 676745770 676755470 676769260 676779348 676769794 676698884 676747328 676706456 676755304
676792482 676780974 676713672 676778582 676762892 676784918 676714116 676728684 676721974 676719526 676729098 676720972 676778846 676782058 676742642 676716274 676776130 676765994 676723506 676725240 676752548 676734794 676713228 676781964 676716424
676788234 676762508 676792072 676754842 676711262 676768582 676789316 676787256 676753012 676718876 676792676 676753902 676749518 676705988 676773044 676793106 676741948 676728004 676766110 676747538 676738668 676733594 676762168 676724670 676727572
676706160 676760340 676721702 676774018 676736746 676725420 676724430 676763804 676722066 676741112 676761302 676702400 676744844 676786102 676728498 676726924 676715130 676791394 676699572 676785238 676734606 676707378 676706956 676768536 676751212
676721166 676786588 676704178 676709876 676781254 676766938 676776010 676759670 676751858 676695644 676707024 676707866 676741656 676772332 676793340 676697228 676737548 676792574 676708422 676792658 676786882 676788432 676771502 676722740 676726658
676736400 676739770 676753252 676759188 676710754 676751422 676762210 676766040 676769256 676739858 676782124 676733548 676744288 676779598 676793790 676702896 676720710 676750648 676711178 676783574 676711414 676769790 676702040 676765080 676746838
676785752 676780022 676732884 676790180 676744216 676708404 676750956 676734814 676754838 676705492 676784742 676697252 676711916 676720192 676712588 676787096 676786938 676717292 676735102 676706810 676790278 676762106 676713042 676706554 676775772
676726804 676765514 676781908 676743474 676749724 676714268 676769496 676757660 676767240 676780138 676706302 676757132 676751752 676761290 676793040 676762604 676781176 676714694 676733970 676733276 676793626 676722210 676704802 676782830 676791290
676766192 676719214 676702218 676756580 676722598 676743356 676780756 676771210 676742456 676779660 676730110 676715108 676715066 676736638 676781684 676773626 676701842 676712268 676769764 676716928 676741150 676746748 676793198 676723400 676742640
676704960 676750596 676776200 676712642 676768090 676728718 676730590 676790794 676739988 676715424 676729950 676766598 676788760 676724458 676721064 676736938 676784254 676702920 676705918 676736846 676742928 676703248 676735202 676729108 676764946
676769448 676731580 676749368 676722026 676753118 676759706 676753730 676720750 676706276 676758248 676791466 676739060 676723490 676753398 676789160 676761350 676720526 676732880 676750824 676793108 676699674 676736252 676734876 676699458 676759612
676754330 676781150 676741004 676783862 676763060 676744144 676779832 676730850 676699222 676794756 676743656 676760570 676713944 676726414 676788406 676768186 676775172 676713222 676731832 676705642 676783116 676723512 676716780 676754054 676789114
676707630 676714690 676780470 676715474 676750628 676755342 676721352 676785292 676720376 676768844 676747690 676726060 676706924 676754990 676792214 676755914 676766186 676789456 676710884 676786682 676762830 676778334 676775502 676766768 676701236
676776236 676732470 676745344 676728644 676752530 676749958 676789404 676787912 676757594 676722976 676720814 676728866 676732822 676775656 676725358 676758310 676783702 676745640 676748260 676765082 676740146 676751338 676768890 676736498 676710792
676721130 676714594 676786226 676769468 676720370 676793424 676737274 676753792 676751762 676697426 676703952 676709172 676701592 676712550 676779068 676764422 676707506 676793566 676779330 676743920 676708226 676715298 676731504 676724476 676751576
676739854 676718828 676737506 676751532 676757208 676794258 676762334 676705286 676697060 676767048 676703728 676743122
